Organism: Vibrio anguillarum M3, genome GCF_000462975.1 (Gammaproteobacteria); 10 of 18 orthologous groups of one pathway present.

- Pgi, Glucose-6-phosphate isomerase (COG0166; EC 5.3.1.9): N175_RS13675 (WP_029190025.1, 550 aa)
- PfkA, 6-phosphofructokinase, ATP- or PPi-dependent (COG0205; EC 2.7.1.11;EC 2.7.1.90): N175_RS02465 (WP_026027886.1, 320 aa)
- RbsK, 6-phosphofructokinase, ribokinase family (COG0524; EC 2.7.1.11): N175_RS07345 (WP_019280953.1, 306 aa), N175_RS07835 (WP_038148496.1, 639 aa), N175_RS09280 (WP_013857102.1, 434 aa), N175_RS15070 (WP_013867964.1, 434 aa), N175_RS16085 (WP_040122887.1, 306 aa)
- Fba, Fructose bisphosphate aldolase, class II (COG0191; EC 4.1.2.13): N175_RS13035 (WP_013857804.1, 358 aa)
- TpiA, Triosephosphate isomerase (COG0149; EC 5.3.1.1): N175_RS02550 (WP_026027419.1, 257 aa)
- GapA, Glyceraldehyde-3-phosphate dehydrogenase (COG0057; EC 1.2.1.12): N175_RS09935 (WP_010317219.1, 331 aa), N175_RS13045 (WP_026027970.1, 341 aa), N175_RS15370 (WP_020977862.1, 333 aa), N175_RS17295 (WP_013868411.1, 480 aa)
- Pgk, 3-phosphoglycerate kinase (COG0126; EC 2.7.2.3): N175_RS13040 (WP_026027969.1, 387 aa)
- GpmI, Phosphoglycerate mutase, BPG-independent (COG0696; EC 5.4.2.12): N175_RS13860 (WP_013857941.1, 510 aa)
- Eno, Enolase (COG0148; EC 4.2.1.11): N175_RS03685 (WP_013856041.1, 433 aa)
- PykF, Pyruvate kinase (COG0469; EC 2.7.1.40): N175_RS05750 (WP_013856419.1, 482 aa), N175_RS13005 (WP_026027602.1, 470 aa), N175_RS14720 (WP_013867899.1, 487 aa)
Not found in this genome: Glk (COG0837), Hxk (COG5026), OxdD (COG2140), Pfk2 (COG4809), Fba1 (COG3588), FbaB (COG1830), GpmA (COG0588), ApgM (COG3635)

Pathway or system: Glycolysis.
